# Vitamin digestion and absorption - Sturnira hondurensis
KEGG pathway shon04977
Organism: Sturnira hondurensis (Eukaryotes > Animals > Mammals > Chiroptera)
Derived from the reference map by orthology, which does not show that the pathway is active here.
Class: Organismal Systems > Digestive system

Vitamins are a diverse and chemically unrelated group of organic substances that share a common feature of being essential for normal health and well-being. They catalyze numerous biochemical reactions. Because humans and other mammals cannot synthesize these compounds (except for some synthesis of niacin), they must obtain them from exogenous sources via intestinal absorption. Vitamins are classified based on their solubility in water or fat. Most of the water-soluble vitamins are transported across the small intestinal membrane by carrier-mediated mechanisms, but vitamin B12, cobalamin, is transported by a receptor-mediated mechanism. Intestinal absorption of fat-soluble vitamins requires all of the processes needed for fat absorption. After digestion, these vitamins and the products of pancreatic hydrolysis of triglycerides (TG) are emulsified by bile salts to form mixed micelles which are taken up by intestinal enterocytes and incorporated into chylomicrons (CM). CM are then secreted into the lymphatic system, and finally moves into the plasma.

Interactions and regulation (reference wiring, genes placed by orthology):
CUBN binds AMN.
Cyanocobalamin/Methylcobalamin/Cobamide coenzyme binds the complex of CBLIF + CUBN.
CBLIF binds Cyanocobalamin/Methylcobalamin/Cobamide coenzyme.
CBLIF dissociates from Cyanocobalamin/Methylcobalamin/Cobamide coenzyme.
Cyanocobalamin/Methylcobalamin/Cobamide coenzyme binds MMACHC.
TCN2 binds Cyanocobalamin/Methylcobalamin/Cobamide coenzyme.
Retinol binds RBP2.

Genes:
LRAT (118995378): phosphatidylcholine-retinol O-acyltransferase [K00678; EC 2.3.1.135]
BTD (118997593): biotinidase [K01435; EC 3.5.1.12]
ABCC1 (119001997): multidrug resistance-associated protein 1 [K05665; EC 7.6.2.3]
ABCD4 (118976583): lysosomal cobalamin transporter ABCD4 isoform X1 [K05678; EC 7.6.2.8]
APOA1 (119000582): apolipoprotein A-I [K08757]
APOA4 (119000561): apolipoprotein A-IV [K08760]
AWAT2 (118996721): diacylglycerol O-acyltransferase 2-like protein 4 [K11156; EC 2.3.1.75, 2.3.1.76]
SCARB1 (118991006): scavenger receptor class B member 1 isoform X1 [K13885]
SLC5A6 (119001346): sodium-dependent multivitamin transporter [K14386]
APOB (118979438): apolipoprotein B-100 [K14462]
FOLH1B (118984760): glutamate carboxypeptidase 2 isoform X1 [K14592; EC 3.4.17.21]
SLC19A1 (119000248): reduced folate transporter isoform X1 [K14609]
SLC19A3 (118975346): thiamine transporter 2 [K14610]
SLC19A2 (118979071): thiamine transporter 1 [K14610]
118989120: solute carrier family 23 member 1-like isoform X1 [K14611]
SLC23A1 (118997706): solute carrier family 23 member 1 isoform X1 [K14611]
SLC46A1 (119003550): proton-coupled folate transporter [K14613]
CBLIF (118996882): gastric intrinsic factor [K14615]
CUBN (118997138): cubilin [K14616]
LMBRD1 (118978690): LMBR1 domain-containing protein 1 [K14617]
MMACHC (118982442): cyanocobalamin reductase (cyanide-eliminating) / alkylcobalamin dealkylase [K14618; EC 1.16.1.6, 2.5.1.151]
TCN2 (118991293): transcobalamin-2 [K14619]
SLC52A3 (118985589): solute carrier family 52, riboflavin transporter, member 3 [K14620]
PLB1 (119001471): phospholipase B1, membrane-associated [K14621; EC 3.1.1.4, 3.1.1.5]
RBP2 (118997481): retinol binding protein 2 [K14622]
AMN (118976598): protein amnionless isoform X1 [K18259]
